Carbohydrate metabolism > galactose metabolism
Miscanthus sinensis, MapMan bin assignment (PLAZA 5.0)

Identifier: 3.7
Parent bin: Carbohydrate metabolism
Child terms with annotated genes: Carbohydrate metabolism > galactose metabolism > D-galactokinase (2)

Carbohydrate metabolism > galactose metabolism > D-galactokinase (2):
- Misin01G018500
- Misin02G003400
